One subsystem of Gut microbiome atlas model msp_0407, a genome-scale metabolic model of unclassified Gemmiger (metagenomic species pangenome msp_0407): 10 reactions.
The model file names no subsystems; reactions are grouped by the subsystem or pathway that their identifiers have in BiGG, VMH, KEGG or MetaCyc, so a group may be only a fragment of its pathway.

1. Glycerol:NAD+ oxidoreductase, EC 1.1.1.1, 1.1.1.2, 1.1.1.21, 1.1.1.72
   NADH + H+ + D-Glyceraldehyde -> NAD + Glycerol  (cytosol)

2. ATP:glycerol 3-phosphotransferase, EC 2.7.1.30
   ATP + Glycerol -> ADP + Glycerol-3-phosphate  (cytosol)

3. acyl-CoA:sn-glycerol-3-phosphate 1-O-acyltransferase, EC 2.3.1.15
   Glycerol-3-phosphate + Acyl-CoA -> CoA + 1-Acyl-sn-glycerol 3-phosphate  (cytosol)

4. 1-acylglycerol-3-phosphate O-acyltransferase, EC 2.3.1.51
   1-Acyl-sn-glycerol 3-phosphate + Acyl-CoA -> CoA + 1,2-diacyl-sn-glycerol 3-phosphate  (cytosol)

5. Glycerol:NADP+ oxidoreductase, EC 1.1.1.1, 1.1.1.2, 1.1.1.21, 1.1.1.72
   NADPH + H+ + D-Glyceraldehyde -> NADP + Glycerol  (cytosol)

6. Glycerol-ester acylhydrolase, EC 3.1.1.23, 3.1.1.79
   H2O + Glyceride -> Carboxylic acid + H+ + Glycerol  (cytosol)

7. propane-1,3-diol:NAD+ 1-oxidoreductase, EC 1.1.1.202
   NADH + H+ + 3-Hydroxypropanal -> NAD + 1,3-Propanediol  (cytosol)

8. ATP:1,2-diacylglycerol 3-phosphotransferase, EC 2.7.1.107
   ATP + 1,2-Diacyl-sn-glycerol -> ADP + 1,2-diacyl-sn-glycerol 3-phosphate  (cytosol)

9. UDP-sulfoquinovose:diacylglycerol alpha-D-sulfoquinovosyltransferase, EC 2.4.1.-
   UDP-6-sulfoquinovose + 1,2-Diacyl-sn-glycerol <-> UDP + SQDG  (cytosol)

10. Digalactosyl-diacylglycerol galactohydrolase, EC 3.2.1.22
   H2O + DGDG -> Galactose + MGDG  (cytosol)

Subsystem: Glycerolipid metabolism